Tetrahydrofolate biosynthesis in Plantibacter flavus

Class: Cofactor biosynthesis. Proteins placed by automatic annotation (unreviewed entries).

Sub-pathway: 2-amino-4-hydroxy-6-hydroxymethyl-7,8-dihydropteridine diphosphate from 7,8-dihydroneopterin triphosphate
Step 3 of 4: dihydroneopterin aldolase (EC 4.1.2.25). Genes: EDD42_0857 (A0A3N2BZZ8)
  7,8-dihydroneopterin = 6-hydroxymethyl-7,8-dihydropterin + glycolaldehyde [RHEA:10540]
Step 4 of 4: 2-amino-4-hydroxy-6-hydroxymethyldihydropteridine diphosphokinase (EC 2.7.6.3). Genes: EDD42_0858 (A0A3N2C002)
  6-hydroxymethyl-7,8-dihydropterin + ATP = (7,8-dihydropterin-6-yl)methyl diphosphate + AMP + H(+) [RHEA:11412]

Sub-pathway: 7,8-dihydrofolate from 2-amino-4-hydroxy-6-hydroxymethyl-7,8-dihydropteridine diphosphate and 4-aminobenzoate
Step 1 of 2: dihydropteroate synthase (EC 2.5.1.15). Genes: EDD42_0856 (A0A3N2C036)
  (7,8-dihydropterin-6-yl)methyl diphosphate + 4-aminobenzoate = 7,8-dihydropteroate + diphosphate [RHEA:19949]

Sub-pathway: 5,6,7,8-tetrahydrofolate from 7,8-dihydrofolate
Step 1 of 1: dihydrofolate reductase (EC 1.5.1.3). Genes: EDD42_1726 (A0A3N2C2B4)
  (6S)-5,6,7,8-tetrahydrofolate + NADP(+) = 7,8-dihydrofolate + NADPH + H(+) [RHEA:15009]

Not placed at a step:
Other members. Genes: EDD42_1300 (A0A3N2C166)
